# alpha-Linolenic acid metabolism - Paralichthys olivaceus (Japanese flounder)
KEGG pathway pov00592
Organism: Paralichthys olivaceus (Japanese flounder) (Eukaryotes > Animals > Fishes > other Teleostei)
Projected from a reference pathway through KEGG orthologs, so not all of it need apply to this organism.
Class: Metabolism > Lipid metabolism

## Reactions
- OPC8-CoA => trans-2-Enoyl-OPC8-CoA. OPC8-CoA + FAD <=> trans-2-Enoyl-OPC8-CoA + FADH2 (R07888, EC 1.3.3.6). Catalysed by acyl-CoA oxidase: acox1 (109627396), acox3 (109642523).
- OPC6-CoA => trans-2-Enoyl-OPC6-CoA. OPC6-CoA + FAD <=> trans-2-Enoyl-OPC6-CoA + FADH2 (R07892, EC 1.3.3.6). Catalysed by acyl-CoA oxidase: acox1, acox3.
- OPC4-CoA => trans-2-Enoyl-OPC4-CoA. OPC4-CoA + FAD <=> trans-2-Enoyl-OPC4-CoA + FADH2 (R07896, EC 1.3.3.6). Catalysed by acyl-CoA oxidase: acox1, acox3.
- (9Z,12Z,15Z)-Octadecatrienoic acid => Stearidonic acid. (9Z,12Z,15Z)-Octadecatrienoic acid + Reduced acceptor + Oxygen <=> Stearidonic acid + Acceptor + 2 H2O (R07861, EC 1.14.19.-). Catalysed by acyl-CoA 6-desaturase (Delta-6 desaturase): fads2 (109623584).
- Phosphatidylcholine => (9Z,12Z,15Z)-Octadecatrienoic acid. Phosphatidylcholine + H2O <=> 1-Acyl-sn-glycero-3-phosphocholine + (9Z,12Z,15Z)-Octadecatrienoic acid (R07859, EC 3.1.1.4). Catalysed by secretory phospholipase A2: pla2g3 (109625980), 109627268, proca1 (109630004), 109633644, pla2g1b (109633769), pla2g10 (109634178), pla2g12b (109636125), pla2g12a (109638354), 109639834, 109639835; phospholipase B1, membrane-associated: 109632440, 109635983, plb1 (109636333), 109642035; cytosolic phospholipase A2: pla2g4ab (109636707), 109641948; calcium-independent phospholipase A2: pla2g6 (109639269).
